A KEGG organism pathway
Organism: Paraburkholderia megapolitana (Prokaryotes > Bacteria > Betaproteobacteria > Paraburkholderia)
Genes are placed on KEGG's reference pathway by orthology. The organism may not use every step.

[Interactions and regulation (reference wiring, genes placed by orthology)]
- cheA activates cheY/FNZ07_32740 [cheY] and FNZ07_32710 [cheB] by phosphorylation.
- FNZ07_32710 [cheB] activates and inhibits FNZ07_17395 [mcp] group (FNZ07_17395 [mcp], FNZ07_24185 [mcp], FNZ07_26930 [mcp], FNZ07_14795 [tsr], FNZ07_18265 [tsr], FNZ07_23985 [tsr], FNZ07_32725 [tsr]) by demethylation.
- FNZ07_17395 [mcp] group activates the complex of FNZ07_32730 [cheW] + cheA.
- cheY/FNZ07_32740 [cheY] acts indirectly on the complex of fliN + fliM + fliG.
- cheY/FNZ07_32740 [cheY] dissociates from FNZ07_04870 [cheC].
- FNZ07_04870 [cheC] binds cheD.
- cheD activates FNZ07_17395 [mcp] group.
- The complex of fliN + fliM + fliG acts indirectly on the complex of motA + motB.
- FNZ07_32720 [cheR] activates and inhibits FNZ07_17395 [mcp] group by methylation.
- cheZ inhibits cheY/FNZ07_32740 [cheY] by dephosphorylation.
- fliN inhibits cheY/FNZ07_32740 [cheY] by dephosphorylation.
- D-Ribose activates FNZ07_00105 [rbsB] group (FNZ07_00105 [rbsB], FNZ07_02690 [rbsB], FNZ07_05735 [rbsB], FNZ07_16505 [rbsB], FNZ07_18525 [rbsB], FNZ07_24010 [rbsB], FNZ07_24445 [rbsB], FNZ07_28880 [rbsB], FNZ07_29785 [rbsB]).
- Dipeptide activates FNZ07_14940 [dppA]/FNZ07_23490 [dppA]/FNZ07_32375 [dppA].
- Serine activates FNZ07_14795 [tsr] group (FNZ07_14795 [tsr], FNZ07_18265 [tsr], FNZ07_23985 [tsr], FNZ07_32725 [tsr]).
- FNZ07_14795 [tsr] group activates the complex of FNZ07_32730 [cheW] + cheA.

[Genes]
- FNZ07_17395: chemotaxis protein [K03406]
- FNZ07_24185: methyl-accepting chemotaxis protein [K03406]
- FNZ07_26930: methyl-accepting chemotaxis protein [K03406]
- FNZ07_14795: methyl-accepting chemotaxis protein [K05874]
- FNZ07_18265: HAMP domain-containing protein [K05874]
- FNZ07_23985: HAMP domain-containing protein [K05874]
- FNZ07_32725: HAMP domain-containing protein [K05874]
- FNZ07_00105: substrate-binding domain-containing protein [K10439]
- FNZ07_02690: sugar ABC transporter substrate-binding protein [K10439]
- FNZ07_05735: sugar ABC transporter substrate-binding protein [K10439]
- FNZ07_16505: ABC transporter substrate-binding protein [K10439]
- FNZ07_18525: substrate-binding domain-containing protein [K10439]
- FNZ07_24010: sugar ABC transporter substrate-binding protein [K10439]
- FNZ07_24445: substrate-binding domain-containing protein [K10439]
- FNZ07_28880: substrate-binding domain-containing protein [K10439]
- FNZ07_29785: substrate-binding domain-containing protein [K10439]
- FNZ07_14940: ABC transporter substrate-binding protein [K12368]
- FNZ07_23490: ABC transporter substrate-binding protein [K12368]
- FNZ07_32375: ABC transporter substrate-binding protein [K12368]
- cheA (FNZ07_32735): chemotaxis protein CheA [K03407; EC 2.7.13.3]
- FNZ07_32730: chemotaxis protein CheW [K03408]
- cheY (FNZ07_32705): chemotaxis protein CheY [K03413]
- FNZ07_32740: response regulator [K03413]
- FNZ07_04870: chemotaxis protein [K03410]
- cheZ (FNZ07_32700): protein phosphatase CheZ [K03414]
- FNZ07_32710: chemotaxis response regulator protein-glutamate methylesterase [K03412; EC 3.1.1.61, 3.5.1.44]
- cheD (FNZ07_32715): chemoreceptor glutamine deamidase CheD [K03411; EC 3.5.1.44]
- FNZ07_32720: chemotaxis protein CheR [K00575; EC 2.1.1.80]
- fliG (FNZ07_32495): flagellar motor switch protein FliG [K02410]
- fliM (FNZ07_32525): flagellar motor switch protein FliM [K02416]
- fliN (FNZ07_32530): flagellar motor switch protein FliN [K02417]
- motA (FNZ07_32750): flagellar motor stator protein MotA [K02556]
- motB (FNZ07_32745): flagellar motor protein MotB [K02557]

This pathway is Bacterial chemotaxis - Paraburkholderia megapolitana.
KEGG pathway pmeg02030
Class: Cellular Processes > Cell motility
